L-isoleucine biosynthesis in Parvibaculum sedimenti

Class: Amino-acid biosynthesis. Proteins placed by automatic annotation (unreviewed entries).

Sub-pathway: 2-oxobutanoate from pyruvate
Step 1 of 3: (R)-citramalate synthase (EC 2.3.3.21). Genes: F2P47_16625 (A0A6N6VGR2)
  pyruvate + acetyl-CoA + H2O = (3R)-citramalate + CoA + H(+) [RHEA:19045]

Sub-pathway: L-isoleucine from 2-oxobutanoate
Step 1 of 4: acetolactate synthase (EC 2.2.1.6). Genes: ilvN (F2P47_14260, A0A6N6VGC4), F2P47_14255 (A0A6N6VKC2)
  2 pyruvate + H(+) = (2S)-2-acetolactate + CO2 [RHEA:25249]
Step 2 of 4: ketol-acid reductoisomerase (NADP(+)) (EC 1.1.1.86); ketol-acid reductoisomerase [NAD(P)(+)] (EC 1.1.1.383). Genes: ilvC (F2P47_14265, A0A6N6VE10)
  (2R)-2,3-dihydroxy-3-methylbutanoate + NADP(+) = (2S)-2-acetolactate + NADPH + H(+) [RHEA:22068]
  (2R,3R)-2,3-dihydroxy-3-methylpentanoate + NADP(+) = (S)-2-ethyl-2-hydroxy-3-oxobutanoate + NADPH + H(+) [RHEA:13493]
Step 3 of 4: dihydroxy-acid dehydratase (EC 4.2.1.9). Genes: ilvD (F2P47_16695, A0A6N6VI65)
  (2R)-2,3-dihydroxy-3-methylbutanoate = 3-methyl-2-oxobutanoate + H2O [RHEA:24809]
  (2R,3R)-2,3-dihydroxy-3-methylpentanoate = (S)-3-methyl-2-oxopentanoate + H2O [RHEA:27694]
Step 4 of 4: branched-chain-amino-acid transaminase (EC 2.6.1.42). Genes: ilvE (F2P47_11965, A0A6N6VJH0)
  L-leucine + 2-oxoglutarate = 4-methyl-2-oxopentanoate + L-glutamate [RHEA:18321]
  L-valine + 2-oxoglutarate = 3-methyl-2-oxobutanoate + L-glutamate [RHEA:24813]
  L-isoleucine + 2-oxoglutarate = (S)-3-methyl-2-oxopentanoate + L-glutamate [RHEA:24801]
